Organism: Solanum pennellii
Source: SpennelliiCyc enzyme list, placed on PMN pathways by enzyme name (computationally predicted pathway/genome database)

Reactions in order:
1. ATP + acetyl-CoA + hydrogen carbonate => ADP + phosphate + malonyl-CoA + H+ (EC 6.4.1.2)
   enzyme: acetyl-CoA carboxylase, encoded by Sopen07g002120, Sopen12g029600, Sopen09g006920, Sopen04g010000, Sopen01g003850, Sopen01g038130, Sopen05g034680, Sopen06g025300, Sopen06g026820
2. malonyl-CoA + a soluble [acyl-carrier protein] => coenzyme A + a malonyl-[acp] (EC 2.3.1.39)
   enzyme: [acyl-carrier-protein] S-malonyltransferase, encoded by Sopen12g015580, Sopen01g002970
   follows step 8, 7, 3
3. an acetyl-[acp] + a malonyl-[acp] + H+ => a soluble [acyl-carrier protein] + an acetoacetyl-[acp] + CO2 (EC 2.3.1.41, 2.3.1.179)
   no enzyme is linked to this step in the database
4. an acetoacetyl-[acp] + NADPH + H+ => a (3R)-3-hydroxybutanoyl-[acp] + NADP+ (EC 1.1.1.100)
   no enzyme is linked to this step in the database
5. a (3R)-3-hydroxybutanoyl-[acp] => H2O + a (2E)-but-2-enoyl-[acp] (EC 4.2.1.59)
   no enzyme is linked to this step in the database
6. a (2E)-but-2-enoyl-[acp] + NADPH + H+ => a butanoyl-[acp] + NADP+ (EC 1.3.1.39, 1.3.1.10)
   no enzyme is linked to this step in the database
7. a butanoyl-[acp] + a malonyl-[acp] + H+ => a 3-oxohexanoyl-[acp] + CO2 + a soluble [acyl-carrier protein] (EC 2.3.1.179, 2.3.1.41)
   no enzyme is linked to this step in the database
   follows step 2
8. a 3-oxohexanoyl-[acp] + 2 NADPH + 3 H+ + a malonyl-[acp] => a 3-oxooctanoyl-[acp] + 2 NADP+ + H2O + CO2 + a soluble [acyl-carrier protein]
   no enzyme is linked to this step in the database
   follows step 2
9. a 3-oxooctanoyl-[acp] + 2 NADPH + 2 H+ => an octanoyl-[acp] + 2 NADP+ + H2O
   no enzyme is linked to this step in the database

Genes (11): Sopen07g002120, Sopen12g029600, Sopen09g006920, Sopen04g010000, Sopen01g003850, Sopen01g038130, Sopen05g034680, Sopen06g025300, Sopen06g026820, Sopen12g015580, Sopen01g002970

This is the pathway octanoyl-[acyl-carrier protein] biosynthesis (mitochondria, yeast)

Identifier: PWY-7388
Synonyms: octanoyl-ACP biosynthesis (mitochondria, yeast)
Pathway class: Fatty Acid Biosynthesis
Evidence in the reference record: computational
